AGORA2 Megamonas funiformis YIT 11815: genome-scale metabolic model of Megamonas funiformis YIT 11815 (version 2.01)
AGORA2 reconstructs the metabolism of human-associated microbes: drafts from KBase/ModelSEED refined with the DEMETER pipeline (Heinken et al. 2023, PMID 36658342).

The model has 1390 reactions, 1230 metabolites and 728 genes. Metabolites by compartment: cytoplasm 934, extracellular 148, periplasm 148.
Reactions are grouped by the subsystem they have in other AGORA2 strains.

Subsystems (reactions, genes):
- Transport, periplasmatic: 316, 0
- Exchange/demand reaction: 166, 111
- Glycerophospholipid metabolism: 99, 15
- Fatty acid synthesis: 87, 6
- Nucleotide interconversion: 56, 35
- Cell wall biosynthesis: 31, 18
- Lipopolysaccharide biosynthesis: 31, 13
- Vitamin B12 metabolism: 29, 31
- Folate metabolism: 29, 18
- Glycolysis/gluconeogenesis: 28, 33
- Valine, leucine, and isoleucine metabolism: 23, 12
- Pentose phosphate pathway: 21, 31
- Starch and sucrose metabolism: 19, 15
- Arginine and proline metabolism: 18, 21
- Peptide metabolism: 18, 4
- NAD metabolism: 18, 16
- Pyruvate metabolism: 17, 21
- Methionine and cysteine metabolism: 16, 24
- Pyrimidine catabolism: 16, 11
- Fructose and mannose metabolism: 16, 21
- Aminosugar metabolism: 15, 15
- Glycine, serine, alanine, and threonine metabolism: 15, 25
- Citric acid cycle: 14, 18
- Terpenoid backbone biosynthesis: 14, 9
- Pentose and glucuronate interconversions: 13, 17
- CoA synthesis: 12, 11
- Thiamine metabolism: 12, 14
- Vitamin B2 metabolism: 12, 10
- Pyrimidine synthesis: 12, 14
- Histidine metabolism: 12, 14
- Purine catabolism: 11, 8
- Galactose metabolism: 11, 10
- Purine synthesis: 11, 10
- Respiration: 11, 4
- Phenylalanine metabolism: 11, 16
- Glyoxylate and dicarboxylate metabolism: 11, 12
- Lysine metabolism: 10, 11
- Vitamin B6 metabolism: 10, 15
- Propanoate metabolism: 9, 11
- Alanine and aspartate metabolism: 9, 13
- Glutamate metabolism: 8, 21
- Tryptophan metabolism: 8, 11
- Urea cycle: 7, 9
- Ubiquinone and other terpenoid-quinone biosynthesis: 7, 9
- Tyrosine metabolism: 6, 12
- Inositol phosphate metabolism: 6, 5
- Biotin metabolism: 6, 6
- Heme synthesis: 5, 5
- Plant polysaccharide degradation: 5, 7
- Cholesterol metabolism: 4, 3
- Fatty acid oxidation: 3, 4
- Glutathione metabolism: 3, 5
- Drug metabolism: 3, 2
- Nucleotide salvage pathway: 3, 3
- Beta-alanine metabolism: 2, 2
- Nucleotide sugar metabolism: 2, 2
- tRNA Charging: 2, 2
- Unassigned: 2, 4
- Sulfur metabolism: 2, 4
- Aminobenzoate degradation: 1, 1
- Phosphonate and phosphinate metabolism: 1, 1
- Benzoate degradation: 1, 3
- Heparan sulfate degradation: 1, 2
- Ascorbate and aldarate metabolism: 1, 1
- Tetrahydrobiopterin metabolism: 1, 1
- Miscellaneous: 1, 1
- Taurine and hypotaurine metabolism: 1, 2
- Aminophosphonate metabolism: 1, 1
- Oxidative phosphorylation: 1, 2
- Vitamin A metabolism: 1, 2
- Lipoate metabolism: 1, 1
- Carbon fixation in photosynthetic organisms: 1, 3
- Selenoamino acid metabolism: 1, 1
- ROS detoxification: 1, 1
- Bile acid synthesis: 1, 2
- Reactions with no subsystem: 1, 0

Biomass reaction biomass245: 0.0030965 10-Formyltetrahydrofolate + 0.0030965 2-Demethylmenaquinone 8 + 0.0030965 5-Methyltetrahydrofolate + 0.0030965 acyl carrier protein + 0.025011 Peptidoglycan polymer (n subunits) + 0.0030965 Adenosylcobalamin + 0.42793 L-alanine + 0.0030965 S-Adenosyl-L-methionine + 0.2467 L-arginine + 0.20083 L-asparagine + 0.20083 L-aspartate + 40.1102 ATP + 0.0030965 calcium(2+) + 0.0030965 Chloride + 0.010648 cardiolipin (tetraoctadecanoyl, n-C18:0) + 0.010648 cardiolipin (14-methyl-hexadecanoyl, anteiso-C17) + 0.010648 cardiolipin (15-methyl-hexadecanoyl, iso-C17) + 0.0030965 Coenzyme A + 0.0030965 Co2+ + 0.025011 core oligosaccharide lipid A + 0.084104 CTP + 0.0030965 Cu2+ + 0.076146 L-cysteine + 0.021962 dATP + 0.010085 dCTP + 0.010085 dGTP + DNA replication + 0.02504 dTDP-L-rhamnose + 0.021962 dTTP + 0.0030965 Flavin adenine dinucleotide oxidized + 0.0030965 Fe2+ + 0.0030965 Fe3+ + 0.21909 L-glutamine + 0.21909 L-glutamate + 0.50987 Glycine + 0.0030965 Reduced glutathione + 0.13541 GTP + 35.5403 Water + 0.079264 L-histidine + 0.2418 L-isoleucine + 0.0030965 potassium + 0.02504 KDO(2)-lipid IV(A) with laurate + 0.37539 L-leucine + 0.28544 L-lysine + 0.1278 L-methionine + 0.0030965 magnesium + 0.0030965 Mn2+ + 0.0030965 Menaquinone 8 + 0.0030965 Nicotinamide adenine dinucleotide + 0.0030965 Nicotinamide adenine dinucleotide phosphate + 0.010648 phosphatidylethanolamine (dioctadecanoyl, n-C18:0) + 0.010648 Phosphatidylethanolamine (14-methyl-hexadecanoyl, anteiso-C17) + 0.010648 Phosphatidylethanolamine (15-methyl-hexadecanoyl, iso-C17) + 0.010648 Phosphatidylglycerol (dioctadecanoyl, n-C18:0) + 0.010648 Phosphatidylglycerol (14-methyl-hexadecanoyl, anteiso-C17) + 0.010648 Phosphatidylglycerol (15-methyl-hexadecanoyl, iso-C17) + 0.15452 L-phenylalanine + 0.0030965 Protoheme + 0.18435 L-proline + Protein biosynthesis + 0.0030965 Putrescine + 0.0030965 Pyridoxal 5-phosphate + 0.0030965 Ubiquinone-8 + 0.0030965 Riboflavin + RNA transcription + 0.17946 L-serine + 0.0030965 Siroheme + 0.0030965 sulfate + 0.0030965 Spermidine + 0.0030965 5,6,7,8-Tetrahydrofolate + 0.0030965 Thiamine diphosphate + 0.21107 L-threonine + 0.047202 L-tryptophan + 0.12068 L-tyrosine + 0.025011 Undecaprenyl diphosphate + 0.090832 UTP + 0.35223 L-valine + 0.0030965 Zinc => 0.025011 Peptidoglycan polymer (n-1 subunits) + 40 ADP + 0.0030965 apoprotein + Produced biomass + 0.0030965 Cobinamide + 0.0030965 5,6-Dimethylbenzimidazole + 40 proton + 39.9969 hydrogenphosphate + 0.48461 Diphosphate